Ribosome 50S subunit in Methanoculleus bourgensis

Genome GCF_900036045.1 (Euryarchaeota); 17 of 33 orthologous groups present.

- RplA, Ribosomal protein L1 (COG0081): MAB1_RS00975 (WP_062261223.1, 213 aa)
- RplB, Ribosomal protein L2 (COG0090): MAB1_RS08570 (WP_014867578.1, 239 aa)
- RplC, Ribosomal protein L3 (COG0087): MAB1_RS08555 (WP_062264325.1, 337 aa)
- RplD, Ribosomal protein L4 (COG0088): MAB1_RS08560 (WP_014867576.1, 249 aa)
- RplE, Ribosomal protein L5 (COG0094): MAB1_RS08620 (WP_062264351.1, 167 aa)
- RplF, Ribosomal protein L6P/L9E (COG0097): MAB1_RS08635 (WP_062264356.1, 162 aa)
- RplJ, Ribosomal protein L10 (COG0244): MAB1_RS00970 (WP_062261220.1, 341 aa)
- RplK, Ribosomal protein L11 (COG0080): MAB1_RS00980 (WP_014866089.1, 158 aa)
- RplM, Ribosomal protein L13 (COG0102): MAB1_RS03020 (WP_062262070.1, 140 aa)
- RplN, Ribosomal protein L14 (COG0093): MAB1_RS08605 (WP_062264341.1, 132 aa)
- RplP, Ribosomal protein L16/L10AE (COG0197): MAB1_RS04730 (WP_014866798.1, 170 aa)
- RplR, Ribosomal protein L18 (COG0256): MAB1_RS08650 (WP_062264363.1, 175 aa)
- RplV, Ribosomal protein L22 (COG0091): MAB1_RS08580 (WP_048104725.1, 153 aa)
- RplW, Ribosomal protein L23 (COG0089): MAB1_RS08565 (WP_014867577.1, 82 aa)
- RplX, Ribosomal protein L24 (COG0198): MAB1_RS08610 (WP_062264345.1, 121 aa)
- RpmC, Ribosomal protein L29 (COG0255): MAB1_RS08590 (WP_014867582.1, 67 aa)
- RpmD, Ribosomal protein L30/L7E (COG1841): MAB1_RS08660 (WP_062264368.1, 153 aa)
Not found in this genome: RplI (COG0359), RplL (COG0222), RplO (COG0200), RplQ (COG0203), RplS (COG0335), RplT (COG0292), RplU (COG0261), RplY (COG1825), RpmA (COG0211), RpmB (COG0227), RpmE (COG0254), RpmF (COG0333), RpmG (COG0267), RpmH (COG0230), RpmI (COG0291), RpmJ (COG0257)
